Organism: Imhoffiella purpurea. Proteins placed by automatic annotation (unreviewed entries).

Sub-pathway: D-alanine from L-alanine
Step 1 of 1: alanine racemase (EC 5.1.1.1). Genes: D779_1563 (W9VXX8)
  L-alanine = D-alanine [RHEA:20249]

Pathway: D-alanine biosynthesis (amino-acid biosynthesis) in Imhoffiella purpurea.
